One subsystem of AGORA2 Peptostreptococcus anaerobius 653 L, a genome-scale metabolic model of Peptostreptococcus anaerobius 653 L, version 2.01: 12 reactions and 4 genes.
Reactions are grouped by the subsystem they have in other AGORA2 strains.

1. Maltodextrin glucosidase (dextrin), EC 3.2.1.20
   Dextrin + 5 Water → 6 D-glucose  (cytoplasm)
   Genes: HMPREF0631_RS05140 or HMPREF0631_RS05140 [WP_002843860.1]

2. Maltose phosphorylase, EC 2.4.1.8
   Maltose + hydrogenphosphate ⇌ beta D-Glucose 1-phosphate + D-glucose  (cytoplasm)
   Genes: HMPREF0631_RS05145 and (HMPREF0631_RS05145 [WP_002843880.1] or HMPREF0631_RS05145)

3. alpha,alpha-Trehalose:orthophosphate beta-D-glucosyltransferase, EC 2.4.1.64
   hydrogenphosphate + Trehalose ⇌ beta D-Glucose 1-phosphate + D-glucose  (cytoplasm)
   Genes: HMPREF0631_RS05145 and (HMPREF0631_RS05145 or HMPREF0631_RS05145 [WP_002843880.1])

4. Sucrose:sucrose 1F-beta-D-fructosyltransferase
   2 Sucrose ⇌ 1F-beta-D-Fructosylsucrose + D-glucose  (cytoplasm)
   Genes: HMPREF0631_RS03315 [WP_002843420.1] or HMPREF0631_RS03315

5. 3 phospho D glyceroyl phosphate alpha D glucose 1 phosphate 6 phosphotransferase
   3-Phospho-D-glyceroyl phosphate + D-Glucose 1-phosphate ⇌ 3-Phospho-D-glycerate + Alpha-D-Glucose 1,6-bisphosphate  (cytoplasm)
   Genes: pfkA [WP_002842643.1] or pfkA [HMPREF0631_RS00440]

6. Isomaltose 6-alpha-D-glucanohydrolase, EC 3.2.1.10
   Water + Isomaltose, Brachiose → 2 D-glucose  (cytoplasm)
   Genes: HMPREF0631_RS05140 or HMPREF0631_RS05140 [WP_002843860.1]

7. Maltodextrin glucosidase (maltoheptaose), EC 3.2.1.1
   Water + maltoheptaose → D-glucose + Maltohexaose  (cytoplasm)
   Genes: HMPREF0631_RS05140 [WP_002843860.1] or HMPREF0631_RS05140

8. Maltodextrin glucosidase (maltohexaose), EC 3.2.1.1
   Water + Maltohexaose → D-glucose + maltopentaose  (cytoplasm)
   Genes: HMPREF0631_RS05140 [WP_002843860.1] or HMPREF0631_RS05140

9. Maltodextrin glucosidase (maltopentaose), EC 3.2.1.1
   Water + maltopentaose → D-glucose + Maltotetraose  (cytoplasm)
   Genes: HMPREF0631_RS05140 or HMPREF0631_RS05140 [WP_002843860.1]

10. Maltodextrin glucosidase (maltotetraose), EC 3.2.1.1
   Water + Maltotetraose → D-glucose + maltotriose  (cytoplasm)
   Genes: HMPREF0631_RS05140 [WP_002843860.1] or HMPREF0631_RS05140

11. Maltodextrin Glucosidase (Maltotriose), EC 3.2.1.20
   Water + maltotriose → D-glucose + Maltose  (cytoplasm)
   Genes: HMPREF0631_RS05140 [WP_002843860.1] or HMPREF0631_RS05140

12. Alpha-Glucosidase, EC 3.2.1.20
   Water + Maltose → 2 D-glucose  (cytoplasm)
   Genes: HMPREF0631_RS05140 [WP_002843860.1] or HMPREF0631_RS05140

Genes: HMPREF0631_RS05140, pfkA, HMPREF0631_RS05145, HMPREF0631_RS03315

Subsystem: Starch and sucrose metabolism